MapMan bin: Lipid metabolism > fatty acid biosynthesis > citrate shuttle > cytosolic NADP-dependent malic enzyme
Species: Salvia bowleyana
Database: MapMan bin assignment (PLAZA 5.0)
Identifier: 5.1.1.4
Parent bin: Lipid metabolism > fatty acid biosynthesis > citrate shuttle

Genes assigned to this bin (3):
- SalBow1G4284
- SalBow6G5856
- SalBow7G0756
